Nucleotide salvage

Organism: Mus musculus
Source: Reactome R-MMU-8956321; GO: nucleotide salvage (GO:0043173)

Inferred computationally, by protein orthology, from the curated human pathway; names of forms and residue numbers follow that pathway's proteins.

Parent pathway: Nucleotide metabolism
Sub-pathways:
- Pyrimidine salvage
- Purine salvage

PMID: 4620886

Genes (sub-pathways included) (24): Ada, Adk, Ampd1, Ampd2, Ampd3, Aprt, Cda, Dck, Dguok, Gmpr, Gmpr2, Hprt1, Mapda, Pnp, Pnp2, Pudp, Tk1, Tk2, Tymp, Uck1, Uck2, Uckl1, Upp1, Upp2